A KEGG organism pathway
Organism: Ornithodoros turicata (relapsing fever tick) (Eukaryotes > Animals > other Arthropods > Chelicerates)
Projected from a reference pathway through KEGG orthologs, so not all of it need apply to this organism.
Only part of this genome's gene assignments is listed here.

Reactions
* Dimethylallyl diphosphate + Isopentenyl diphosphate => Geranyl diphosphate. Dimethylallyl diphosphate + Isopentenyl diphosphate <=> Diphosphate + Geranyl diphosphate (R01658, EC 2.5.1.1). Catalysed by geranylgeranyl diphosphate synthase, type III: qm (135368983).
* Geranyl diphosphate + Isopentenyl diphosphate => trans,trans-Farnesyl diphosphate. Geranyl diphosphate + Isopentenyl diphosphate <=> Diphosphate + trans,trans-Farnesyl diphosphate (R02003, EC 2.5.1.10). Catalysed by geranylgeranyl diphosphate synthase, type III: qm.
* trans,trans-Farnesyl diphosphate + Isopentenyl diphosphate => Geranylgeranyl diphosphate. trans,trans-Farnesyl diphosphate + Isopentenyl diphosphate <=> Diphosphate + Geranylgeranyl diphosphate (R02061, EC 2.5.1.29). Catalysed by geranylgeranyl diphosphate synthase, type III: qm.
* trans,trans-Farnesyl diphosphate => all-trans-Decaprenyl diphosphate. trans,trans-Farnesyl diphosphate + 7 Isopentenyl diphosphate <=> all-trans-Decaprenyl diphosphate + 7 Diphosphate (R09249, EC 2.5.1.91). Catalysed by decaprenyl-diphosphate synthase subunit 2: 135388234.
* Protein C-terminal S-farnesyl-L-cysteine => Protein C-terminal S-farnesyl-L-cysteine methyl ester. S-Adenosyl-L-methionine + Protein C-terminal S-farnesyl-L-cysteine <=> S-Adenosyl-L-homocysteine + Protein C-terminal S-farnesyl-L-cysteine methyl ester (R04496, EC 2.1.1.100). Catalysed by protein-S-isoprenylcysteine O-methyltransferase: ste14 (135369866).

Name of this pathway: Terpenoid backbone biosynthesis - Ornithodoros turicata (relapsing fever tick)
KEGG pathway oti00900
Class: Metabolism > Metabolism of terpenoids and polyketides
